# Photosynthesis > photophosphorylation > chlororespiration > NADH dehydrogenase-like (NDH) complex > assembly and maintenance > assembly factor (PQL3)

Organism: Glycine max
Source: MapMan bin assignment (PLAZA 5.0)

Genes assigned to this bin (2):
- LOC100784902 (oxygen-evolving enhancer protein 3-1, chloroplastic-like)
- LOC100811804 (psbQ-like protein 3, chloroplastic)

Identifier: 1.1.8.1.6.11
Parent bin: Photosynthesis > photophosphorylation > chlororespiration > NADH dehydrogenase-like (NDH) complex > assembly and maintenance
